Pyridoxal phosphate biosynthesis in Acinetobacter baumannii ATCC 17978-VU

Genome GCF_001593425.2 (Gammaproteobacteria); 5 of 8 orthologous groups present.

- PdxB, 4-phosphoerythronate dehydrogenase (COG1052; EC 1.1.1.290): AUO97_RS00140 (WP_000758320.1, 321 aa)
- dxs, Deoxyxylulose-5-phosphate synthase (COG1154; EC 2.2.1.7): AUO97_RS04535 (WP_000967375.1, 634 aa)
- pdxA, 4-hydroxy-L-threonine phosphate dehydrogenase PdxA (COG1995; EC 1.1.1.262): AUO97_RS03970 (WP_085943429.1, 327 aa)
- pdxJ, Pyridoxine 5'-phosphate synthase PdxJ (COG0854; EC 2.6.99.2): AUO97_RS01475 (WP_000729414.1, 241 aa)
- pdxH, Pyridoxine/pyridoxamine 5'-phosphate oxidase (COG0259; EC 1.4.3.5): AUO97_RS05645 (WP_001286115.1, 218 aa)
Not found in this genome: pdxK (COG2240), SNZ1 (COG0214), SNZ2 (COG0311)
